MapMan bin: Coenzyme metabolism > phylloquinone biosynthesis > isochorismate synthase (ICS)
Species: Spirodela polyrhiza
Database: MapMan bin assignment (PLAZA 5.0)
Identifier: 7.14.2
Parent bin: Coenzyme metabolism > phylloquinone biosynthesis

Genes assigned to this bin (1):
- Spipo8G0033400
